# Carbon fixation in photosynthetic organisms - Aestuarium zhoushanense
KEGG pathway rbz00710
Organism: Aestuarium zhoushanense (Prokaryotes > Bacteria > Alphaproteobacteria > Aestuarium)
Projected from a reference pathway through KEGG orthologs, so not all of it need apply to this organism.
Class: Metabolism > Energy metabolism

CAM (Crassulacean acid metabolism), light (module M00169, complete in this genome):
Step 1: (S)-Malate <=> Pyruvate + CO2. (S)-Malate + NADP+ <=> Pyruvate + CO2 + NADPH + H+ (R00216, EC 1.1.1.40). Catalysed by malate dehydrogenase (oxaloacetate-decarboxylating)(NADP+): B9057_09510, B9057_13770.
Step 2: Pyruvate => Phosphoenolpyruvate. ATP + Pyruvate + Orthophosphate <=> AMP + Phosphoenolpyruvate + Diphosphate (R00206, EC 2.7.9.1). Catalysed by pyruvate, orthophosphate dikinase: B9057_03610.

Reductive pentose phosphate cycle (Calvin cycle) (module M00165, partly present):
Step 1: CO2 + D-Ribulose 1,5-bisphosphate => 3-Phospho-D-glycerate. Reaction R00024. No gene is listed for this step.
Step 2: 3-Phospho-D-glycerate => 3-Phospho-D-glyceroyl phosphate. ATP + 3-Phospho-D-glycerate <=> ADP + 3-Phospho-D-glyceroyl phosphate (R01512, EC 2.7.2.3). Catalysed by phosphoglycerate kinase: B9057_05705.
Step 3: 3-Phospho-D-glyceroyl phosphate => D-Glyceraldehyde 3-phosphate. D-Glyceraldehyde 3-phosphate + Orthophosphate + NAD+ <=> 3-Phospho-D-glyceroyl phosphate + NADH + H+ (R01061, EC 1.2.1.12). Catalysed by glyceraldehyde 3-phosphate dehydrogenase (phosphorylating): B9057_05720, B9057_05725.
Step 4: D-Glyceraldehyde 3-phosphate <=> Glycerone phosphate (R01015, EC 5.3.1.1). Catalysed by triosephosphate isomerase (TIM): B9057_07950.
Step 5: D-Glyceraldehyde 3-phosphate + Glycerone phosphate => D-Fructose 1,6-bisphosphate. D-Fructose 1,6-bisphosphate <=> Glycerone phosphate + D-Glyceraldehyde 3-phosphate (R01068, EC 4.1.2.13). Catalysed by fructose-bisphosphate aldolase, class I: B9057_05700; fructose-bisphosphate aldolase, class II: B9057_15600.
Step 6: D-Fructose 1,6-bisphosphate => D-Fructose 6-phosphate. D-Fructose 1,6-bisphosphate + H2O <=> D-Fructose 6-phosphate + Orthophosphate (R00762, EC 3.1.3.11). Catalysed by fructose-1,6-bisphosphatase I: B9057_15170; fructose-1,6-bisphosphatase II / sedoheptulose-1,7-bisphosphatase: B9057_03325.
Step 7: D-Fructose 6-phosphate + D-Glyceraldehyde 3-phosphate <=> D-Erythrose 4-phosphate + D-Xylulose 5-phosphate (R01067, EC 2.2.1.1). Catalysed by transketolase: B9057_05735, B9057_14875, B9057_14910, B9057_14915.
Step 8: D-Erythrose 4-phosphate + Glycerone phosphate => Sedoheptulose 1,7-bisphosphate. Sedoheptulose 1,7-bisphosphate <=> Glycerone phosphate + D-Erythrose 4-phosphate (R01829, EC 4.1.2.13). Catalysed by fructose-bisphosphate aldolase, class I: B9057_05700; fructose-bisphosphate aldolase, class II: B9057_15600.
Step 9: From the product of step 7: D-Erythrose 4-phosphate + D-Fructose 6-phosphate => Sedoheptulose 7-phosphate + D-Glyceraldehyde 3-phosphate. Sedoheptulose 7-phosphate + D-Glyceraldehyde 3-phosphate <=> D-Erythrose 4-phosphate + D-Fructose 6-phosphate (R08575, EC 2.2.1.2). Catalysed by transaldolase: B9057_04545, B9057_14870.
Step 10: From the product of step 8: Sedoheptulose 1,7-bisphosphate => Sedoheptulose 7-phosphate. Sedoheptulose 1,7-bisphosphate + H2O <=> Sedoheptulose 7-phosphate + Orthophosphate (R01845, EC 3.1.3.11, 3.1.3.37). Catalysed by fructose-1,6-bisphosphatase II / sedoheptulose-1,7-bisphosphatase: B9057_03325.
Step 11: Sedoheptulose 7-phosphate + D-Glyceraldehyde 3-phosphate <=> D-Ribose 5-phosphate + D-Xylulose 5-phosphate (R01641, EC 2.2.1.1). Catalysed by transketolase: B9057_05735, B9057_14875, B9057_14910, B9057_14915.
Step 12: D-Ribose 5-phosphate <=> D-Ribulose 5-phosphate (R01056, EC 5.3.1.6). Catalysed by ribose 5-phosphate isomerase A: B9057_10790; ribose 5-phosphate isomerase B: B9057_05880.
Step 13: From the product of step 11: D-Xylulose 5-phosphate => D-Ribulose 5-phosphate. D-Ribulose 5-phosphate <=> D-Xylulose 5-phosphate (R01529, EC 5.1.3.1). Catalysed by ribulose-phosphate 3-epimerase: B9057_10560.
Step 14: D-Ribulose 5-phosphate => D-Ribulose 1,5-bisphosphate. Reaction R01523. No gene is listed for this step.

Further reactions:
  Oxaloacetate => (S)-Malate. (S)-Malate + NAD+ <=> Oxaloacetate + NADH + H+ (R00342, EC 1.1.1.37). Catalysed by malate dehydrogenase: B9057_02165.
  Oxaloacetate => Phosphoenolpyruvate. ATP + Oxaloacetate <=> ADP + Phosphoenolpyruvate + CO2 (R00341, EC 4.1.1.49). Catalysed by phosphoenolpyruvate carboxykinase (ATP): B9057_00810.

Modules complete in this genome:
  CAM (Crassulacean acid metabolism), light (M00169)
